A KEGG organism pathway
Organism: Pelagerythrobacter marensis (Prokaryotes > Bacteria > Alphaproteobacteria > Pelagerythrobacter)
The steps and any description are KEGG's general ones. This genome's genes are matched to them by orthology.

[Reactions]
* Propenoyl-CoA <=> 3-Hydroxypropionyl-CoA. 3-Hydroxypropionyl-CoA <=> Propenoyl-CoA + H2O (R03045, EC 4.2.1.17). Catalysed by enoyl-CoA hydratase: AM2010_2559.
* 3-Oxopropanoate => Acetyl-CoA. 3-Oxopropanoate + CoA + NAD+ <=> Acetyl-CoA + CO2 + NADH + H+ (R00705, EC 1.2.1.18, 1.2.1.27). Catalysed by malonate-semialdehyde dehydrogenase (acetylating) / methylmalonate-semialdehyde dehydrogenase: AM2010_2564.
* 3-Oxopropanoate => Acetyl-CoA. 3-Oxopropanoate + CoA + NADP+ <=> Acetyl-CoA + CO2 + NADPH + H+ (R00706, EC 1.2.1.18). Catalysed by malonate-semialdehyde dehydrogenase (acetylating) / methylmalonate-semialdehyde dehydrogenase: AM2010_2564.
* beta-Alanine => Pantothenate. ATP + (R)-Pantoate + beta-Alanine <=> AMP + Diphosphate + Pantothenate (R02473, EC 6.3.2.1). Catalysed by pantoate--beta-alanine ligase: AM2010_2112.

This pathway is beta-Alanine metabolism - Pelagerythrobacter marensis.
KEGG pathway amx00410
Class: Metabolism > Metabolism of other amino acids
